Organism: Sporisorium scitamineum. Proteins placed by automatic annotation (unreviewed entries).

Sub-pathway: L-ornithine and urea from L-arginine
Step 1 of 1: arginase (EC 3.5.3.1). Genes: SSCI20720.1 (A0A0F7S254)
  L-arginine + H2O = urea + L-ornithine [RHEA:20569]

Pathway: urea cycle (nitrogen metabolism) in Sporisorium scitamineum.
